Protoporphyrin-IX biosynthesis in Nipponia nippon

Class: Porphyrin-containing compound metabolism. Proteins placed by automatic annotation (unreviewed entries).

Sub-pathway: 5-aminolevulinate from glycine
Step 1 of 1: 5-aminolevulinate synthase (EC 2.3.1.37). Genes: Y956_07446 (A0A091URB2)
  succinyl-CoA + glycine + H(+) = 5-aminolevulinate + CO2 + CoA [RHEA:12921]

Sub-pathway: coproporphyrinogen-III from 5-aminolevulinate
Step 1 of 4: porphobilinogen synthase (EC 4.2.1.24). Genes: Y956_15896 (A0A091UK84)
  2 5-aminolevulinate = porphobilinogen + 2 H2O + H(+) [RHEA:24064]
Step 2 of 4: hydroxymethylbilane synthase (EC 2.5.1.61). Genes: Y956_00872 (A0A091VDJ9)
  4 porphobilinogen + H2O = hydroxymethylbilane + 4 NH4(+) [RHEA:13185]
Step 3 of 4: uroporphyrinogen-III synthase (EC 4.2.1.75). Genes: Y956_03032 (A0A091UM59)
  hydroxymethylbilane = uroporphyrinogen III + H2O [RHEA:18965]
Step 4 of 4: uroporphyrinogen decarboxylase (EC 4.1.1.37). Genes: Y956_13915 (A0A091VBX0)
  uroporphyrinogen III + 4 H(+) = coproporphyrinogen III + 4 CO2 [RHEA:19865]
  uroporphyrinogen I + 4 H(+) = coproporphyrinogen I + 4 CO2 [RHEA:31239]

Sub-pathway: protoporphyrinogen-IX from coproporphyrinogen-III (O2 route)
Step 1 of 1: coproporphyrinogen oxidase (EC 1.3.3.3). Genes: Y956_09437 (A0A091W9Q6)
  coproporphyrinogen III + O2 + 2 H(+) = protoporphyrinogen IX + 2 CO2 + 2 H2O [RHEA:18257]
